A KEGG organism pathway
Organism: Leucobacter allii (Prokaryotes > Bacteria > Actinomycetota > Leucobacter)
Projected from a reference pathway through KEGG orthologs, so not all of it need apply to this organism.

## Reactions
* Dolichyl phosphate D-mannose + [Protein]-L-serine <=> Dolichyl phosphate + G13027 (R07620, EC 2.4.1.109). Catalysed by dolichyl-phosphate-mannose-protein mannosyltransferase: MUN78_12460.

This pathway is Other types of O-glycan biosynthesis - Leucobacter allii.
KEGG pathway lall00514
Class: Metabolism > Glycan biosynthesis and metabolism
